Lipoic acid metabolism - Candidatus Nesciobacter abundans
KEGG pathway nabu00785
Organism: Candidatus Nesciobacter abundans (Prokaryotes > Bacteria > Alphaproteobacteria > Nesciobacter)
Genes are placed on KEGG's reference pathway by orthology. The organism may not use every step.
Only part of this genome's gene assignments is listed here.
Class: Metabolism > Metabolism of cofactors and vitamins

Lipoic acid biosynthesis, plants and bacteria, octanoyl-ACP => dihydrolipoyl-E2/H (module M00881, complete in this genome)
1. Octanoyl-[acp] => [Lipoyl-carrier protein E2]-N6-octanoyl-L-lysine. Octanoyl-[acp] + Lipoyl-carrier protein E2 <=> [Lipoyl-carrier protein E2]-N6-octanoyl-L-lysine + Acyl-carrier protein (R12427, EC 2.3.1.181). Catalysed by lipoyl(octanoyl) transferase: lipB (FZC36_01205).
2. [Lipoyl-carrier protein E2]-N6-octanoyl-L-lysine => Enzyme N6-(dihydrolipoyl)lysine. [Lipoyl-carrier protein E2]-N6-octanoyl-L-lysine + [Fe-S] cluster scaffold protein carrying a [4Fe-4S]2+ cluster + 2 S-Adenosyl-L-methionine + 2 Reduced [2Fe-2S] ferredoxin + 8 H+ <=> Enzyme N6-(dihydrolipoyl)lysine + [Fe-S] cluster scaffold protein + 2 Hydrogen sulfide + 4 Fe2+ + 2 L-Methionine + 2 5'-Deoxyadenosine + 2 Oxidized [2Fe-2S] ferredoxin (R12423, EC 2.8.1.8). Catalysed by lipoyl synthase: lipA (FZC36_00560).
3. From the substrate of step 1: Octanoyl-[acp] => [Glycine cleavage system H]-N6-octanoyl-L-lysine. Octanoyl-[acp] + Glycine cleavage system H <=> [Glycine cleavage system H]-N6-octanoyl-L-lysine + Acyl-carrier protein (R12428, EC 2.3.1.181). Catalysed by lipoyl(octanoyl) transferase: lipB.
4. [Glycine cleavage system H]-N6-octanoyl-L-lysine => Dihydrolipoylprotein. [Glycine cleavage system H]-N6-octanoyl-L-lysine + [Fe-S] cluster scaffold protein carrying a [4Fe-4S]2+ cluster + 2 S-Adenosyl-L-methionine + 2 Reduced [2Fe-2S] ferredoxin + 8 H+ <=> Dihydrolipoylprotein + [Fe-S] cluster scaffold protein + 2 Hydrogen sulfide + 4 Fe2+ + 2 L-Methionine + 2 5'-Deoxyadenosine + 2 Oxidized [2Fe-2S] ferredoxin (R12424, EC 2.8.1.8). Catalysed by lipoyl synthase: lipA.

Further reactions
- Pyruvate + Thiamin diphosphate => 2-(alpha-Hydroxyethyl)thiamine diphosphate. Pyruvate + Thiamin diphosphate <=> 2-(alpha-Hydroxyethyl)thiamine diphosphate + CO2 (R00014, EC 1.2.4.1). Catalysed by pyruvate dehydrogenase E1 component subunit alpha: pdhA (FZC36_01530).
- 2-(alpha-Hydroxyethyl)thiamine diphosphate + Enzyme N6-(lipoyl)lysine <=> [Dihydrolipoyllysine-residue acetyltransferase] S-acetyldihydrolipoyllysine + Thiamin diphosphate (R03270, EC 1.2.4.1). Catalysed by pyruvate dehydrogenase E1 component subunit alpha: pdhA.
- [Dihydrolipoyllysine-residue acetyltransferase] S-acetyldihydrolipoyllysine => Acetyl-CoA + Enzyme N6-(dihydrolipoyl)lysine. Acetyl-CoA + Enzyme N6-(dihydrolipoyl)lysine <=> CoA + [Dihydrolipoyllysine-residue acetyltransferase] S-acetyldihydrolipoyllysine (R02569, EC 2.3.1.12). Catalysed by pyruvate dehydrogenase E2 component (dihydrolipoyllysine-residue acetyltransferase): FZC36_01540.
- Enzyme N6-(dihydrolipoyl)lysine <=> Enzyme N6-(lipoyl)lysine. Enzyme N6-(dihydrolipoyl)lysine + NAD+ <=> Enzyme N6-(lipoyl)lysine + NADH + H+ (R07618, EC 1.8.1.4). Catalysed by dihydrolipoyl dehydrogenase: lpdA (FZC36_01985).
- Dihydrolipoylprotein <=> Lipoylprotein. Dihydrolipoylprotein + NAD+ <=> Lipoylprotein + NADH + H+ (R03815, EC 1.8.1.4). Catalysed by dihydrolipoyl dehydrogenase: lpdA.

Modules complete in this genome
- Lipoic acid biosynthesis, plants and bacteria, octanoyl-ACP => dihydrolipoyl-E2/H (M00881)
